AGORA2 Cellulosimicrobium cellulans J36: genome-scale metabolic model of Cellulosimicrobium cellulans J36 (version 2.01)
AGORA2 reconstructs the metabolism of human-associated microbes: drafts from KBase/ModelSEED refined with the DEMETER pipeline (Heinken et al. 2023, PMID 36658342).

The model has 1138 reactions, 1054 metabolites and 488 genes. Metabolites by compartment: cytosol 910, extracellular space 144.

Subsystems (reactions, genes):
- Transport, extracellular: 155, 61
- Exchange/demand reaction: 153, 56
- Fatty acid synthesis: 127, 19
- Glycerophospholipid metabolism: 121, 16
- Nucleotide interconversion: 43, 22
- Cell wall biosynthesis: 32, 13
- Glycolysis/gluconeogenesis: 26, 20
- Starch and sucrose metabolism: 23, 10
- Reactions with no subsystem: 23, 33
- Valine, leucine, and isoleucine metabolism: 18, 15
- Peptide metabolism: 18, 6
- Methionine and cysteine metabolism: 17, 12
- Folate metabolism: 17, 15
- Pentose phosphate pathway: 17, 8
- Citric acid cycle: 16, 12
- Terpenoid backbone biosynthesis: 15, 5
- Arginine and proline metabolism: 14, 15
- Glycine, serine, alanine, and threonine metabolism: 13, 20
- NAD metabolism: 12, 7
- Fructose and mannose metabolism: 12, 10
- Aminosugar metabolism: 11, 16
- Purine catabolism: 11, 8
- Phenylalanine metabolism: 11, 10
- Tryptophan metabolism: 10, 7
- Propanoate metabolism: 10, 10
- Histidine metabolism: 10, 11
- CoA synthesis: 9, 5
- Pyrimidine synthesis: 9, 14
- Pyrimidine catabolism: 9, 5
- Pentose and glucuronate interconversions: 9, 8
- Tyrosine metabolism: 8, 11
- Pyruvate metabolism: 8, 9
- Fatty acid oxidation: 8, 7
- Vitamin B12 metabolism: 8, 3
- Alanine and aspartate metabolism: 8, 10
- Vitamin B2 metabolism: 8, 8
- Heme synthesis: 8, 8
- Thiamine metabolism: 8, 10
- Butanoate metabolism: 7, 6
- Vitamin B6 metabolism: 7, 4
- Urea cycle: 7, 7
- Galactose metabolism: 7, 7
- Glutamate metabolism: 7, 6
- Ubiquinone and other terpenoid-quinone biosynthesis: 6, 6
- Lysine metabolism: 6, 8
- Glyoxylate and dicarboxylate metabolism: 6, 3
- Beta-alanine metabolism: 5, 4
- Cholesterol metabolism: 4, 1
- Purine synthesis: 4, 4
- Inositol phosphate metabolism: 4, 3
- Sulfur metabolism: 4, 4
- Nucleotide salvage pathway: 3, 4
- Glutathione metabolism: 3, 7
- Unassigned: 3, 3
- Plant polysaccharide degradation: 2, 2
- Biotin metabolism: 2, 1
- Squalene and cholesterol synthesis: 2, 2
- Bile acid synthesis: 2, 4
- Aminobenzoate degradation: 1, 3
- Methane metabolism: 1, 1
- Benzoate degradation: 1, 1
- Ascorbate and aldarate metabolism: 1, 1
- Tetrahydrobiopterin metabolism: 1, 1
- Lipopolysaccharide biosynthesis: 1, 1
- O-glycan degradation: 1, 1
- Vitamin A metabolism: 1, 3
- Lipoate metabolism: 1, 1
- Nucleotide sugar metabolism: 1, 1
- ROS detoxification: 1, 3
- Others: 1, 1

Biomass reaction biomass520: 0.0030965 10-Formyltetrahydrofolate + 0.0030965 2-Demethylmenaquinone 8 + 0.0030965 5-Methyltetrahydrofolate + 0.0030965 acyl carrier protein + 0.025011 Peptidoglycan polymer (n subunits) + 0.0030965 Adenosylcobalamin + 0.42793 L-alanine + 0.0030965 S-Adenosyl-L-methionine + 0.2467 L-arginine + 0.20083 L-asparagine + 0.20083 L-aspartate + 40.1102 ATP + 0.0030965 calcium(2+) + 0.0030965 Chloride + 0.010648 cardiolipin (tetraoctadecanoyl, n-C18:0) + 0.010648 cardiolipin (14-methyl-hexadecanoyl, anteiso-C17) + 0.010648 cardiolipin (15-methyl-hexadecanoyl, iso-C17) + 0.0030965 Coenzyme A + 0.0030965 Co2+ + 0.084104 CTP + 0.0030965 Cu2+ + 0.076146 L-cysteine + 0.0081068 dATP + 0.023926 dCTP + 0.023926 dGTP + DNA replication + 0.0081068 dTTP + 0.0030965 Flavin adenine dinucleotide oxidized + 0.0030965 Fe2+ + 0.0030965 Fe3+ + 0.21909 L-glutamine + 0.21909 L-glutamate + 0.50987 Glycine + 0.001806 glycerol teichoic acid (n=45), linked, unsubstituted + 0.001806 glycerol teichoic acid (n=45), linked, D-ala substituted + 0.001806 glycerol teichoic acid (n=45), linked, glucose substituted + 0.0030965 Reduced glutathione + 0.13541 GTP + 35.5403 Water + 0.079264 L-histidine + 0.2418 L-isoleucine + 0.0030965 potassium + 0.37539 L-leucine + 0.28544 L-lysine + 0.1278 L-methionine + 0.0030965 magnesium + 0.0030965 Mn2+ + 0.0030965 Menaquinone 8 + 0.0030965 Nicotinamide adenine dinucleotide + 0.0030965 Nicotinamide adenine dinucleotide phosphate + 0.010648 phosphatidylethanolamine (dioctadecanoyl, n-C18:0) + 0.010648 Phosphatidylethanolamine (14-methyl-hexadecanoyl, anteiso-C17) + 0.010648 Phosphatidylethanolamine (15-methyl-hexadecanoyl, iso-C17) + 0.010648 Phosphatidylglycerol (dioctadecanoyl, n-C18:0) + 0.010648 Phosphatidylglycerol (14-methyl-hexadecanoyl, anteiso-C17) + 0.010648 Phosphatidylglycerol (15-methyl-hexadecanoyl, iso-C17) + 0.15452 L-phenylalanine + 0.0030965 Protoheme + 0.18435 L-proline + Protein biosynthesis + 0.0030965 Putrescine + 0.0030965 Pyridoxal 5-phosphate + 0.0030965 Ubiquinone-8 + 0.0030965 Riboflavin + RNA transcription + 0.17946 L-serine + 0.0030965 Siroheme + 0.0030965 sulfate + 0.0030965 Spermidine + 0.001885 minor teichoic acid (acetylgalactosamine glucose phosphate, n=30) + 0.0030965 5,6,7,8-Tetrahydrofolate + 0.0030965 Thiamine diphosphate + 0.21107 L-threonine + 0.047202 L-tryptophan + 0.12068 L-tyrosine + 0.025011 Undecaprenyl diphosphate + 0.090832 UTP + 0.35223 L-valine + 0.0030965 Zinc => 0.025011 Peptidoglycan polymer (n-1 subunits) + 40 ADP + 0.0030965 apoprotein + Produced biomass + 0.0030965 Cobinamide + 0.0030965 5,6-Dimethylbenzimidazole + 40 proton + 39.9969 hydrogenphosphate + 0.48458 Diphosphate